Purine biosynthesis in Natronobacterium gregoryi SP2

Genome GCF_000230715.2 (Euryarchaeota); 16 of 20 orthologous groups present.

- PurF, Glutamine phosphoribosylpyrophosphate amidotransferase (COG0034; EC 2.4.2.14): NATGR_RS10625 (WP_005579164.1, 490 aa)
  5-phospho-beta-D-ribosylamine + L-glutamate + diphosphate = 5-phospho-alpha-D-ribose 1-diphosphate + L-glutamine + H2O
- PurD, Phosphoribosylamine-glycine ligase (COG0151; EC 6.3.4.13): NATGR_RS16370 (WP_005576850.1, 430 aa)
  5-phospho-beta-D-ribosylamine + glycine + ATP = N(1)-(5-phospho-beta-D-ribosyl)glycinamide + ADP + phosphate + H(+)
- PurL1, Phosphoribosylformylglycinamidine (FGAM) synthase, synthetase domain (COG0046; EC 6.3.5.3): NATGR_RS15740 (WP_005581104.1, 748 aa)
  N(2)-formyl-N(1)-(5-phospho-beta-D-ribosyl)glycinamide + L-glutamine + ATP + H2O = 2-formamido-N(1)-(5-O-phospho-beta-D-ribosyl)acetamidine + L-glutamate + ADP + phosphate + H(+)
- PurL2, Phosphoribosylformylglycinamidine (FGAM) synthase, glutamine amidotransferase domain (COG0047; EC 6.3.5.3): NATGR_RS05260 (WP_005575714.1, 227 aa)
  N(2)-formyl-N(1)-(5-phospho-beta-D-ribosyl)glycinamide + L-glutamine + ATP + H2O = 2-formamido-N(1)-(5-O-phospho-beta-D-ribosyl)acetamidine + L-glutamate + ADP + phosphate + H(+)
- PurS, Phosphoribosylformylglycinamidine (FGAM) synthase, PurS subunit (COG1828; EC 6.3.5.3): NATGR_RS05265 (WP_005575716.1, 83 aa)
  N(2)-formyl-N(1)-(5-phospho-beta-D-ribosyl)glycinamide + L-glutamine + ATP + H2O = 2-formamido-N(1)-(5-O-phospho-beta-D-ribosyl)acetamidine + L-glutamate + ADP + phosphate + H(+)
- PurM, Phosphoribosylaminoimidazole (AIR) synthetase (COG0150; EC 6.3.3.1): NATGR_RS15645 (WP_005581071.1, 330 aa)
  2-formamido-N(1)-(5-O-phospho-beta-D-ribosyl)acetamidine + ATP = 5-amino-1-(5-phospho-beta-D-ribosyl)imidazole + ADP + phosphate + H(+)
- PurK, Phosphoribosylaminoimidazole carboxylase (NCAIR synthetase) (COG0026; EC 6.3.4.18): NATGR_RS04195 (WP_005581273.1, 386 aa)
  5-amino-1-(5-phospho-beta-D-ribosyl)imidazole + hydrogencarbonate + ATP = 5-carboxyamino-1-(5-phospho-D-ribosyl)imidazole + ADP + phosphate + 2 H(+)
- PurE, Phosphoribosylcarboxyaminoimidazole (NCAIR) mutase (COG0041; EC 5.4.99.18): NATGR_RS04190 (WP_005581274.1, 211 aa)
  5-carboxyamino-1-(5-phospho-D-ribosyl)imidazole + H(+) = 5-amino-1-(5-phospho-D-ribosyl)imidazole-4-carboxylate
- PurC, Phosphoribosylaminoimidazole-succinocarboxamide (SAICAR) synthase (COG0152; EC 6.3.2.6): NATGR_RS05320 (WP_005580713.1, 341 aa)
  5-amino-1-(5-phospho-D-ribosyl)imidazole-4-carboxylate + L-aspartate + ATP = (2S)-2-[5-amino-1-(5-phospho-beta-D-ribosyl)imidazole-4-carboxamido]succinate + ADP + phosphate + 2 H(+)
- PurB, Adenylosuccinate lyase (COG0015; EC 4.3.2.2): NATGR_RS04800 (WP_005581690.1, 461 aa)
  (1) N(6)-(1,2-dicarboxyethyl)-AMP = fumarate + AMP. (2) (2S)-2-[5-amino-1-(5-phospho-beta-D-ribosyl)imidazole-4-carboxamido]succinate = 5-amino-1-(5-phospho-beta-D-ribosyl)imidazole-4-carboxamide + fumarate
- PurH, Phosphoribosylaminoimidazolecarboxamide formyltransferase (AICAR transformylase) (COG0138; EC 2.1.2.3): NATGR_RS04805 (WP_005581689.1, 541 aa)
  (6R)-10-formyltetrahydrofolate + 5-amino-1-(5-phospho-beta-D-ribosyl)imidazole-4-carboxamide = 5-formamido-1-(5-phospho-D-ribosyl)imidazole-4-carboxamide + (6S)-5,6,7,8-tetrahydrofolate
- PurO, Archaeal IMP cyclohydrolase (COG3363; EC 3.5.4.10): NATGR_RS08640 (WP_005578293.1, 196 aa)
  IMP + H2O = 5-formamido-1-(5-phospho-D-ribosyl)imidazole-4-carboxamide
- PurA, Adenylosuccinate synthase (COG0104; EC 6.3.4.4): NATGR_RS04100 (WP_005581296.1, 459 aa)
  IMP + L-aspartate + GTP = N(6)-(1,2-dicarboxyethyl)-AMP + GDP + phosphate + 2 H(+)
- GuaB, IMP dehydrogenase/GMP reductase (COG0516; EC 1.1.1.205): NATGR_RS13665 (WP_005577293.1, 359 aa), NATGR_RS15890 (WP_015233801.1, 500 aa)
  IMP + NAD(+) + H2O = XMP + NADH + H(+)
- GuaA1, GMP synthase, glutamine amidotransferase domain (COG0518; EC 6.3.5.2): NATGR_RS03540 (WP_005581441.1, 184 aa), NATGR_RS07945 (WP_005578571.1, 246 aa)
  XMP + L-glutamine + ATP + H2O = GMP + L-glutamate + AMP + diphosphate + 2 H(+)
- GuaA2, GMP synthase, PP-ATPase domain/subunit (COG0519; EC 6.3.5.2): NATGR_RS04875 (WP_005581674.1, 305 aa)
  XMP + L-glutamine + ATP + H2O = GMP + L-glutamate + AMP + diphosphate + 2 H(+)
Not found in this genome: PurN (COG0299), PurT (COG0027), PurU (COG0788), PurP (COG1759)
